(R)-mevalonate biosynthesis in Brassica oleracea var. oleracea

Class: Metabolic intermediate biosynthesis. Proteins placed by automatic annotation (unreviewed entries).

Sub-pathway: (R)-mevalonate from acetyl-CoA
Step 2 of 3: hydroxymethylglutaryl-CoA synthase (EC 2.3.3.10). Genes: Bo2g107530 (A0A0D3ASY4), Bo9g093840 (A0A0D3E9D4)
  acetoacetyl-CoA + acetyl-CoA + H2O = (3S)-3-hydroxy-3-methylglutaryl-CoA + CoA + H(+) [RHEA:10188]
Step 3 of 3: hydroxymethylglutaryl-CoA reductase (NADPH) (EC 1.1.1.34). Genes: Bo2g089930 (A0A0D3AR14), Bo6g120590 (A0A0D3D164), Bo7g014600 (A0A0D3D3G0)
  (R)-mevalonate + 2 NADP(+) + CoA = (3S)-3-hydroxy-3-methylglutaryl-CoA + 2 NADPH + 2 H(+) [RHEA:15989]

Not placed at a step:
Other members. Genes: Bo1g056720 (A0A0D3A7X5), Bo2g076810 (A0A0D3AQ42), Bo2g076820 (A0A0D3AQ43), Bo2g095810 (A0A0D3ARV4), Bo2g105320 (A0A0D3ASW1), Bo2g120740 (A0A0D3ATW5), Bo2g151540 (A0A0D3AX15), Bo3g032210 (A0A0D3B5J5), Bo3g036910 (A0A0D3B6L6), Bo3g045290 (A0A0D3B857), Bo3g132790 (A0A0D3BHL2), Bo3g153610 (A0A0D3BJV7), Bo4g026500 (A0A0D3BQM2), Bo4g052030 (A0A0D3BT42), Bo4g061150 (A0A0D3BTR1), Bo4g149540 (A0A0D3C163), Bo6g018320 (A0A0D3CPH5), Bo6g018490 (A0A0D3CPJ2), Bo6g077580 (A0A0D3CV41), Bo7g056380 (A0A0D3D767), Bo8g016430 (A0A0D3DJU6), Bo8g016470 (A0A0D3DJV0)
